Protein lipoylation via endogenous pathway in Atta colombica

Class: Protein modification. Proteins placed by automatic annotation (unreviewed entries).

Sub-pathway: protein N(6)-(lipoyl)lysine from octanoyl-[acyl-carrier-protein]
Step 1 of 2: lipoyl(octanoyl) transferase (EC 2.3.1.181). Genes: ALC53_05825 (A0A151I3F1)
  octanoyl-[ACP] + L-lysyl-[protein] = N(6)-octanoyl-L-lysyl-[protein] + holo-[ACP] + H(+) [RHEA:17665]
Step 2 of 2: lipoyl synthase (EC 2.8.1.8). Genes: ALC53_08989 (A0A195B866)
  [[Fe-S] cluster scaffold protein carrying a second [4Fe-4S](2+) cluster] + N(6)-octanoyl-L-lysyl-[protein] + 2 oxidized [2Fe-2S]-[ferredoxin] + 2 S-adenosyl-L-methionine + 4 H(+) = [[Fe-S] cluster scaffold protein] + N(6)-[(R)-dihydrolipoyl]-L-lysyl-[protein] + 4 Fe(3+) + 2 hydrogen sulfide + 2 5'-deoxyadenosine + 2 L-methionine + 2 reduced [2Fe-2S]-[ferredoxin] [RHEA:16585]
